Gemmobacter-aquarius (paromita98/RECONSTRUCTION-OF-GENOME-SCALE-METABOLIC-MODEL): D-galactose detoxification
Organism: Paragemmobacter aquarius
3 reactions and 1 gene.

- UDP-glucose ⇌ UDP-galactose in the cytosol. UDPglucose 4-epimerase (EC 5.1.3.2), encoded by NZ_CP028918_1_704330_705280. MetaNetX MNXR105057.
- UDP-N-acetylglucosamine ⇌ UDP-N-acetyl-D-galactosamine in the cytosol. UDP-N-acetyl-D-glucosamine 4-epimerase (EC 5.1.3.2), encoded by NZ_CP028918_1_704330_705280. KEGG R00418; MetaNetX MNXR105027.
- dTDPglucose ⇌ dTDP-galactose in the cytosol. dTDPglucose 4-epimerase (EC 5.1.3.2), encoded by NZ_CP028918_1_704330_705280. KEGG R02984; MetaNetX MNXR107867.